Nucleotide Salvage Pathway in Marinomonas aquimarina CECT 5080
Subsystem of EMBL GEMs Marinomonas aquimarina CECT 5080, a genome-scale metabolic model of Marinomonas aquimarina CECT 5080. It holds 104 reactions and 65 genes.
The model file names no subsystems; reactions are grouped by the subsystem or pathway that their identifiers have in BiGG, VMH, KEGG or MetaCyc, so a group may be only a fragment of its pathway.

1. Adenylate kinase, EC 2.7.4.3
   AMP + ATP <-> 2 ADP  (cytosol)
   Genes: WP_067212237.1

2. Adentylate kinase (GTP), EC 2.7.4.4
   AMP + GTP <-> ADP + GDP  (cytosol)
   Genes: WP_067212237.1

3. Adenylate cyclase, EC 4.6.1.1
   ATP -> CAMP + Diphosphate  (cytosol)
   Genes: WP_067208130.1 or WP_067332956.1

4. 3',5'-cyclic-nucleotide phosphodiesterase, EC 3.1.4.53
   CAMP + H2O -> AMP + H+  (cytosol)
   Genes: WP_067208555.1 or WP_067211643.1 or WP_082860967.1

5. Adenine phosphoribosyltransferase, EC 2.4.2.8
   Adenine + 5-Phospho-alpha-D-ribose 1-diphosphate -> AMP + Diphosphate  (cytosol)
   Genes: WP_067209778.1

6. Ap4A synthetase, EC 2.7.7
   2 ATP + H+ -> P1,P4-Bis(5'-adenosyl) tetraphosphate + Diphosphate  (cytosol)
   Genes: WP_067206484.1 or WP_067209883.1

7. Ap4A hydrolase, EC 3.6.1.41
   P1,P4-Bis(5'-adenosyl) tetraphosphate + H2O -> 2 ADP + 2 H+  (cytosol)
   Genes: WP_067210990.1

8. ATP amine hydrolysis (spontaneous), EC 3.5.4.18
   ATP + H+ + H2O -> ITP + Ammonium  (cytosol)
   Genes: none (spontaneous)

9. Adentylate kinase (ITP)
   AMP + ITP <-> ADP + IDP  (cytosol)
   Genes: WP_067212237.1

10. Nucleoside-triphosphatase (ITP), EC 3.6.1.5
   H2O + ITP -> H+ + IDP + Phosphate  (cytosol)
   Genes: WP_067209246.1 or WP_067210707.1

11. Nucleoside triphosphate pyrophosphorylase (itp), EC 3.6.1.8
   H2O + ITP -> H+ + IMP + Diphosphate  (cytosol)
   Genes: WP_067206043.1

12. 5'-nucleotidase (IMP), EC 3.1.3.5
   H2O + IMP -> Inosine + Phosphate  (cytosol)
   Genes: WP_067206002.1 or WP_067212638.1

13. Inosine hydrolase, EC 3.2.2.8
   H2O + Inosine -> Hypoxanthine + D-Ribose  (cytosol)
   Genes: WP_067206750.1

14. Hypoxanthine dehydrogenase, EC 1.17.1.4
   H2O + Hypoxanthine + NAD+ -> H+ + NADH + Xanthine  (cytosol)
   Genes: WP_067208225.1 and WP_067208228.1

15. Xanthine dehydrogenase, EC 1.17.1.4
   H2O + NAD+ + Xanthine -> H+ + NADH + Urate  (cytosol)
   Genes: WP_067208225.1 and WP_067208228.1

16. Xanthine phosphoribosyltransferase, EC 2.4.2.8
   5-Phospho-alpha-D-ribose 1-diphosphate + Xanthine -> Diphosphate + Xanthosine 5'-phosphate  (cytosol)
   Genes: WP_067204602.1

17. 5'-nucleotidase (XMP), EC 3.1.3.5
   H2O + Xanthosine 5'-phosphate -> Phosphate + Xanthosine  (cytosol)
   Genes: WP_067206002.1 or WP_067212638.1

18. Xanthosine hydrolase, EC 3.2.2.1
   H2O + Xanthosine -> D-Ribose + Xanthine  (cytosol)
   Genes: WP_067206750.1

19. Hypoxanthine phosphoribosyltransferase (Hypoxanthine), EC 2.4.2.8
   Hypoxanthine + 5-Phospho-alpha-D-ribose 1-diphosphate -> IMP + Diphosphate  (cytosol)
   Genes: WP_067204602.1 or WP_067208908.1

20. Purine-nucleoside phosphorylase (Deoxyinosine), EC 2.4.2.4
   Deoxyinosine + Phosphate <-> 2-Deoxy-D-ribose 1-phosphate + Hypoxanthine  (cytosol)

21. Deoxyuridine phosphorylase, EC 2.4.2.4
   Deoxyuridine + Phosphate <-> 2-Deoxy-D-ribose 1-phosphate + Uracil  (cytosol)
   Genes: WP_067209242.1

22. Purine-nucleoside phosphorylase (Deoxyguanosine), EC 2.4.2.4
   Deoxyguanosine + Phosphate <-> 2-Deoxy-D-ribose 1-phosphate + Guanine  (cytosol)

23. Thymidine phosphorylase, EC 2.4.2.4
   Phosphate + Thymidine <-> 2-Deoxy-D-ribose 1-phosphate + Thymine  (cytosol)
   Genes: WP_067209242.1

24. Guanine deaminase, EC 3.5.4.3
   Guanine + H+ + H2O -> Ammonium + Xanthine  (cytosol)
   Genes: WP_067208811.1

25. Guanine phosphoribosyltransferase, EC 2.4.2.8
   Guanine + 5-Phospho-alpha-D-ribose 1-diphosphate -> GMP + Diphosphate  (cytosol)
   Genes: WP_067204602.1 or WP_067208908.1

26. Guanylate kinase (GMP:ATP), EC 2.7.4.8
   ATP + GMP <-> ADP + GDP  (cytosol)
   Genes: WP_067205923.1

27. 5'-nucleotidase (GMP), EC 3.1.3.5
   GMP + H2O -> Guanosine + Phosphate  (cytosol)
   Genes: WP_067206002.1 or WP_067212638.1

28. Guanosine kinase, EC 2.7.1.73
   ATP + Guanosine -> ADP + GMP + H+  (cytosol)
   Genes: WP_067207026.1

29. Uracil phosphoribosyltransferase, EC 2.4.2.9
   5-Phospho-alpha-D-ribose 1-diphosphate + Uracil -> Diphosphate + UMP  (cytosol)
   Genes: WP_067210424.1 or WP_067211249.1

30. 5'-nucleotidase (UMP), EC 3.1.3.5
   H2O + UMP -> Phosphate + Uridine  (cytosol)
   Genes: WP_067206002.1 or WP_067209448.1 or WP_067212596.1 or WP_067212638.1

31. Uridine kinase  ATPUridine, EC 2.7.1.48
   ATP + Uridine -> ADP + H+ + UMP  (cytosol)
   Genes: WP_067213395.1 or WP_082861147.1

32. UMP kinase, EC 2.7.4.4
   ATP + UMP <-> ADP + UDP  (cytosol)
   Genes: WP_067205461.1 or WP_067212295.1

33. Uridine kinase (GTP:Uridine), EC 2.7.1.48
   GTP + Uridine -> GDP + H+ + UMP  (cytosol)
   Genes: WP_067213395.1 or WP_082861147.1

34. Insosine kinase, EC 2.7.1.73
   ATP + Inosine -> ADP + H+ + IMP  (cytosol)
   Genes: WP_067207026.1

35. Cytosine deaminase, EC 3.5.4.1
   Cytosine + H+ + H2O -> Ammonium + Uracil  (cytosol)
   Genes: WP_067208510.1

36. Cytidylate kinase (CMP), EC 2.7.4.25
   ATP + CMP <-> ADP + CDP  (cytosol)
   Genes: WP_067205461.1

37. Nucleoside-diphosphate kinase (ATP:CDP), EC 2.7.4.6
   ATP + CDP <-> ADP + CTP  (cytosol)
   Genes: WP_067206960.1 or WP_067212237.1

38. Nucleoside-triphosphatase (CTP), EC 3.6.1.5
   CTP + H2O -> CDP + H+ + Phosphate  (cytosol)
   Genes: WP_067210707.1

39. Ribonucleoside-diphosphate reductase (CDP), EC 1.17.4.1
   CDP + Reduced thioredoxin -> DCDP + H2O + Oxidized thioredoxin  (cytosol)
   Genes: WP_067212599.1 or (WP_067205209.1 and WP_067205212.1) or (WP_067205209.1 and WP_067205212.1 and WP_067212599.1)

40. Cytidylate kinase (dCMP), EC 2.7.4.25
   ATP + DCMP <-> ADP + DCDP  (cytosol)
   Genes: WP_067205461.1

41. Nucleoside-diphosphate kinase (ATP:dCDP), EC 2.7.4.6
   ATP + DCDP <-> ADP + DCTP  (cytosol)
   Genes: WP_067206960.1 or WP_067212237.1

42. DCTP deaminase, EC 3.5.4.13
   DCTP + H+ + H2O -> DUTP + Ammonium  (cytosol)
   Genes: WP_067206727.1

43. DUTP diphosphatase, EC 3.6.1.23
   DUTP + H2O -> DUMP + H+ + Diphosphate  (cytosol)
   Genes: WP_067210495.1

44. 5'-nucleotidase (dUMP), EC 3.1.3.89
   DUMP + H2O -> Deoxyuridine + Phosphate  (cytosol)
   Genes: WP_067206002.1 or WP_067209448.1 or WP_067212596.1 or WP_067212638.1

45. Deoxyuridine kinase (ATP:Deoxyuridine), EC 2.7.1.21
   ATP + Deoxyuridine -> ADP + DUMP + H+  (cytosol)
   Genes: WP_067205374.1

46. Thymidylate synthase, EC 2.1.1.45
   DUMP + 5,10-Methylenetetrahydrofolate -> 7,8-Dihydrofolate + DTMP  (cytosol)
   Genes: WP_067204956.1 or WP_067211980.1

47. DTMP kinase, EC 2.7.4.9
   ATP + DTMP <-> ADP + DTDP  (cytosol)
   Genes: WP_067213225.1

48. Nucleoside-diphosphate kinase (ATP:dTDP), EC 2.7.4.6
   ATP + DTDP <-> ADP + DTTP  (cytosol)
   Genes: WP_067206960.1 or WP_067212237.1

49. Nucleoside triphosphate pyrophosphorylase (dttp), EC 3.6.1.19
   DTTP + H2O -> DTMP + H+ + Diphosphate  (cytosol)
   Genes: WP_082861140.1

50. 5'-nucleotidase (dTMP), EC 3.1.3.89
   DTMP + H2O -> Phosphate + Thymidine  (cytosol)
   Genes: WP_067206002.1 or WP_067209448.1 or WP_067212596.1 or WP_067212638.1

51. Thymidine kinase (ATP:thymidine), EC 2.7.1.21
   ATP + Thymidine -> ADP + DTMP + H+  (cytosol)
   Genes: WP_067205374.1

52. Uridylate kinase (dUMP), EC 2.7.4.9
   ATP + DUMP <-> ADP + DUDP  (cytosol)
   Genes: WP_067213225.1

53. Nucleoside-diphosphate kinase (ATP:dUDP), EC 2.7.4.6
   ATP + DUDP <-> ADP + DUTP  (cytosol)
   Genes: WP_067206960.1 or WP_067212237.1

54. Nucleoside triphosphate pyrophosphorylase (dctp), EC 3.6.1.65
   DCTP + H2O -> DCMP + H+ + Diphosphate  (cytosol)
   Genes: WP_082861140.1

55. 5'-nucleotidase (dCMP), EC 3.1.3.89
   DCMP + H2O -> Deoxycytidine + Phosphate  (cytosol)
   Genes: WP_067206002.1 or WP_067212638.1

56. Nucleoside triphosphate pyrophosphorylase (ctp), EC 3.6.1.8
   CTP + H2O -> CMP + H+ + Diphosphate  (cytosol)
   Genes: WP_082861140.1

57. Diguanylate cyclase
   2 GTP -> 2 Diphosphate + Cyclic diguanosine monophosphate  (cytosol)
   Genes: WP_067204172.1 or WP_067205351.1 or WP_067205816.1 or WP_067205960.1 or WP_067206481.1 or WP_067207738.1 or WP_067208572.1 or WP_067208594.1 or WP_067208733.1 or WP_067208987.1 or WP_067210599.1 or WP_067210837.1 or WP_067210944.1 or WP_067212453.1 or WP_067332972.1

58. GTP amine hydrolysis (spontaneous)
   GTP + H+ + H2O -> Ammonium + XTP  (cytosol)
   Genes: none (spontaneous)

59. Nucleoside triphosphate pyrophosphorylase (xtp), EC 3.6.1.66
   H2O + XTP -> H+ + Diphosphate + Xanthosine 5'-phosphate  (cytosol)
   Genes: WP_067206043.1

60. Guanylate cyclase, EC 4.6.1.2
   GTP -> 3',5'-Cyclic GMP + Diphosphate  (cytosol)
   Genes: WP_067332956.1

61. 3',5'-cyclic-nucleotide phosphodiesterase, EC 3.1.4.35
   3',5'-Cyclic GMP + H2O -> GMP + H+  (cytosol)
   Genes: WP_067208555.1 or WP_067211643.1

62. Linear diguanylate phosphodiesterase
   H2O + 5-Phosphoguanylyl(3->5)guanosine -> 2 GMP + H+  (cytosol)

63. Nucleoside-diphosphate kinase (ATP:GDP), EC 2.7.4.6
   ATP + GDP <-> ADP + GTP  (cytosol)
   Genes: WP_067206960.1 or WP_067212237.1

64. Nucleoside-diphosphate kinase (ATP:UDP), EC 2.7.4.6
   ATP + UDP <-> ADP + UTP  (cytosol)
   Genes: WP_067206960.1 or WP_067212237.1

65. Nucleoside triphosphate pyrophosphorylase (utp), EC 3.6.1.8
   H2O + UTP -> H+ + Diphosphate + UMP  (cytosol)
   Genes: WP_082861140.1

66. Nicotinate-nucleotide adenylyltransferase, EC 2.7.7.18
   ATP + H+ + Nicotinate D-ribonucleotide <-> Deamino-NAD+ + Diphosphate  (cytosol)
   Genes: WP_067205603.1 or WP_067212087.1

67. 5'-nucleotidase (XMP), EC 3.1.3.5
   H2O + Xanthosine 5'-phosphate -> Phosphate + Xanthosine  (periplasm)
   Genes: WP_067206002.1

68. 5'-nucleotidase (IMP), EC 3.1.3.5
   H2O + IMP -> Inosine + Phosphate  (periplasm)
   Genes: WP_067206002.1

69. 5'-nucleotidase (dIMP) (periplasm)
   DIMP + H2O -> Deoxyinosine + Phosphate  (periplasm)
   Genes: WP_067206002.1

70. 5'-nucleotidase (dUMP), EC 3.1.3.89
   DUMP + H2O -> Deoxyuridine + Phosphate  (periplasm)
   Genes: WP_067206002.1

71. 5'-nucleotidase (UMP), EC 3.1.3.5
   H2O + UMP -> Phosphate + Uridine  (periplasm)
   Genes: WP_067206002.1

72. 5'-nucleotidase (dCMP), EC 3.1.3.89
   DCMP + H2O -> Deoxycytidine + Phosphate  (periplasm)
   Genes: WP_067206002.1

73. 5'-nucleotidase (CMP), EC 3.1.3.91
   CMP + H2O -> Cytidine + Phosphate  (cytosol)
   Genes: WP_067206002.1 or WP_067212638.1

74. ATP:cytidine 5'-phosphotransferase, EC 2.7.1.48
   ATP + Cytidine -> ADP + CMP + H+  (cytosol)
   Genes: WP_067213395.1 or WP_082861147.1

75. Cytidine kinase (GTP), EC 2.7.1.48
   Cytidine + GTP -> CMP + GDP + H+  (cytosol)
   Genes: WP_067213395.1 or WP_082861147.1

76. 5'-nucleotidase (CMP), EC 3.1.3.91
   CMP + H2O -> Cytidine + Phosphate  (periplasm)
   Genes: WP_067206002.1

77. 5'-nucleotidase (dTMP), EC 3.1.3.89
   DTMP + H2O -> Phosphate + Thymidine  (periplasm)
   Genes: WP_067206002.1

78. 5'-nucleotidase (dAMP), EC 3.1.3.89
   DAMP + H2O -> Deoxyadenosine + Phosphate  (periplasm)
   Genes: WP_067206002.1

79. 5'-nucleotidase (AMP), EC 3.1.3.5
   AMP + H2O -> Adenosine + Phosphate  (cytosol)
   Genes: WP_067206002.1 or WP_067212638.1

80. Adenosine deaminase, EC 3.5.4.4
   Adenosine + H+ + H2O -> Inosine + Ammonium  (cytosol)
   Genes: WP_067212916.1

81. Adenosine kinase, EC 2.7.1.74
   Adenosine + ATP -> ADP + AMP + H+  (cytosol)
   Genes: WP_067212237.1

82. 5'-nucleotidase (AMP), EC 3.1.3.5
   AMP + H2O -> Adenosine + Phosphate  (periplasm)
   Genes: WP_067206002.1

83. 5'-nucleotidase (dGMP), EC 3.1.3.89
   DGMP + H2O -> Deoxyguanosine + Phosphate  (periplasm)
   Genes: WP_067206002.1

84. 5'-nucleotidase (GMP), EC 3.1.3.5
   GMP + H2O -> Guanosine + Phosphate  (periplasm)
   Genes: WP_067206002.1

85. Nucleoside-triphosphatase (GTP), EC 3.6.5.6
   GTP + H2O -> GDP + H+ + Phosphate  (cytosol)
   Genes: WP_067210707.1

86. Nucleoside triphosphate pyrophosphorylase (gtp), EC 3.6.1.8
   GTP + H2O -> GMP + H+ + Diphosphate  (cytosol)
   Genes: WP_067210582.1 or WP_082861140.1

87. Nucleoside triphosphate pyrophosphorylase (atp), EC 3.6.1.8
   ATP + H2O -> AMP + H+ + Diphosphate  (cytosol)
   Genes: WP_082861140.1

88. Nucleoside triphosphate tripolyhydrolase
   GTP + H2O -> Guanosine + Inorganic triphosphate  (cytosol)
   Genes: WP_082860990.1

89. Ribonucleoside-diphosphate reductase (ADP), EC 1.17.4.1
   ADP + Reduced thioredoxin -> DADP + H2O + Oxidized thioredoxin  (cytosol)
   Genes: WP_067212599.1 or (WP_067205209.1 and WP_067205212.1) or (WP_067205209.1 and WP_067205212.1 and WP_067212599.1)

90. Deoxyadenylate kinase, EC 2.7.4.3
   ATP + DAMP <-> ADP + DADP  (cytosol)
   Genes: WP_067210983.1 or WP_067212237.1

91. Nucleoside-diphosphate kinase (ATP:dADP), EC 2.7.4.6
   ATP + DADP <-> ADP + DATP  (cytosol)
   Genes: WP_067206960.1 or WP_067212237.1

92. DATP amine hydrolysis (spontaneous)
   DATP + H+ + H2O -> DITP + Ammonium  (cytosol)
   Genes: none (spontaneous)

93. Nucleoside triphosphate pyrophosphorylase (ditp), EC 3.6.1.66
   DITP + H2O -> DIMP + H+ + Diphosphate  (cytosol)
   Genes: WP_067206043.1

94. 5'-nucleotidase (dIMP)
   DIMP + H2O -> Deoxyinosine + Phosphate  (cytosol)
   Genes: WP_067212638.1

95. Nucleoside triphosphate pyrophosphorylase (datp), EC 3.6.1.19
   DATP + H2O -> DAMP + H+ + Diphosphate  (cytosol)
   Genes: WP_082861140.1

96. 5'-nucleotidase (dAMP), EC 3.1.3.89
   DAMP + H2O -> Deoxyadenosine + Phosphate  (cytosol)
   Genes: WP_067206002.1 or WP_067212638.1

97. Deoxyadenosine deaminase, EC 3.5.4.4
   Deoxyadenosine + H+ + H2O -> Deoxyinosine + Ammonium  (cytosol)
   Genes: WP_067212916.1

98. Ribonucleoside-diphosphate reductase (GDP), EC 1.17.4.1
   GDP + Reduced thioredoxin -> DGDP + H2O + Oxidized thioredoxin  (cytosol)
   Genes: WP_067212599.1 or (WP_067205209.1 and WP_067205212.1) or (WP_067205209.1 and WP_067205212.1 and WP_067212599.1)

99. Deoxyguanylate kinase (dGMP:ATP), EC 2.7.4.8
   ATP + DGMP <-> ADP + DGDP  (cytosol)
   Genes: WP_067205923.1

100. Nucleoside-diphosphate kinase (ATP:dGDP), EC 2.7.4.6
   ATP + DGDP <-> ADP + DGTP  (cytosol)
   Genes: WP_067206960.1 or WP_067212237.1

101. Nucleoside triphosphate pyrophosphorylase (dgtp), EC 3.6.1.19
   DGTP + H2O -> DGMP + H+ + Diphosphate  (cytosol)
   Genes: WP_067210582.1 or WP_082861140.1

102. 5'-nucleotidase (dGMP), EC 3.1.3.89
   DGMP + H2O -> Deoxyguanosine + Phosphate  (cytosol)
   Genes: WP_067206002.1 or WP_067212638.1

103. Nucleoside triphosphate tripolyhydrolase, EC 3.1.5.1
   DGTP + H2O -> Deoxyguanosine + Inorganic triphosphate  (cytosol)
   Genes: WP_082860990.1

104. Ribonucleoside-diphosphate reductase (UDP), EC 1.17.4.1
   Reduced thioredoxin + UDP -> DUDP + H2O + Oxidized thioredoxin  (cytosol)
   Genes: WP_067212599.1 or (WP_067205209.1 and WP_067205212.1) or (WP_067205209.1 and WP_067205212.1 and WP_067212599.1)

Genes: WP_067212916.1, WP_067212237.1, WP_067208130.1, WP_067332956.1, WP_067209778.1, WP_067210990.1, WP_067206484.1, WP_067209883.1, WP_067208510.1, WP_067213395.1, WP_082861147.1, WP_067205461.1, WP_067210983.1, WP_067206727.1, WP_067205923.1, WP_067204172.1, WP_067205351.1, WP_067205816.1, WP_067205960.1, WP_067206481.1, WP_067207738.1, WP_067208572.1, WP_067208594.1, WP_067208733.1, WP_067208987.1, WP_067210599.1, WP_067210837.1, WP_067210944.1, WP_067212453.1, WP_067332972.1, WP_067213225.1, WP_067205374.1, WP_067209242.1, WP_067210495.1, WP_067207026.1, WP_067208811.1, WP_067204602.1, WP_067208908.1, WP_067208225.1, WP_067208228.1, WP_067206750.1, WP_067206960.1, WP_067205603.1, WP_067212087.1, WP_067206002.1, WP_067209448.1, WP_067212596.1, WP_067212638.1, WP_067209246.1, WP_067210707.1, WP_067210582.1, WP_082861140.1, WP_067206043.1, WP_082860990.1, WP_067208555.1, WP_067211643.1, WP_082860967.1, WP_067212599.1, WP_067205209.1, WP_067205212.1, WP_067204956.1, WP_067211980.1, WP_067212295.1, WP_067210424.1, WP_067211249.1